Transport, extracellular in Haloplasma contractile SSD 17B
Subsystem of EMBL GEMs Haloplasma contractile SSD 17B, a genome-scale metabolic model of Haloplasma contractile SSD 17B. It holds 33 reactions and 14 genes.
The model file names no subsystems; reactions are grouped by the subsystem or pathway that their identifiers have in BiGG, VMH, KEGG or MetaCyc, so a group may be only a fragment of its pathway.

1. 4 aminobutyrate reversible transport in via proton symport (ABUTt2r)
   4-Aminobutanoate [extracellular space] + H+ [extracellular space] <=> 4-Aminobutanoate [cytosol] + H+ [cytosol]
   Genes: WP_008825598.1

2. Acetoacetate transport via proton symport (ACACt2)
   Acetoacetate [extracellular space] + H+ [extracellular space] <=> Acetoacetate [cytosol] + H+ [cytosol]

3. Acetaldehyde reversible transport (ACALDt)
   Acetaldehyde [extracellular space] <=> Acetaldehyde [cytosol]
   Genes: none (spontaneous)

4. L alanine reversible transport via proton symport (ALAt2r)
   L-Alanine [extracellular space] + H+ [extracellular space] <=> L-Alanine [cytosol] + H+ [cytosol]
   Genes: WP_008826496.1

5. D arabinose reversible transport (ARAB_Dt)
   D Arabinose [extracellular space] <=> D Arabinose [cytosol]

6. L arganine reversible transport via proton symport (ARGt2r)
   L-Arginine [extracellular space] + H+ [extracellular space] => L-Arginine [cytosol] + H+ [cytosol]
   Genes: WP_008827422.1

7. Butyrate transport via proton symport, reversible (BUTt2r)
   Butyrate (n-C4:0) [extracellular space] + H+ [extracellular space] <=> Butyrate (n-C4:0) [cytosol] + H+ [cytosol]

8. Benzoate transport (diffusion) (BZt)
   Benzoate [extracellular space] <=> Benzoate [cytosol]
   Genes: none (spontaneous)

9. Lysine/Cadaverine antiporter (CADVt)
   1,5-Diaminopentane [cytosol] + H+ [extracellular space] + L-Lysine [extracellular space] => H+ [cytosol] + L-Lysine [cytosol] + 1,5-Diaminopentane [extracellular space]

10. CO2 transporter via diffusion (CO2t)
   CO2 [extracellular space] <=> CO2 [cytosol]
   Genes: none (spontaneous)

11. D lactate transport via proton symport (D_LACt2)
   H+ [extracellular space] + D-Lactate [extracellular space] <=> H+ [cytosol] + D-Lactate [cytosol]
   Genes: WP_008826948.1

12. Ethanolamine transport via diffusion  extracellular (ETHAt)
   Ethanolamine [extracellular space] <=> Ethanolamine [cytosol]

13. Glyceraldehyde facilitated diffusion (GLYALDt)
   D-Glyceraldehyde [extracellular space] <=> D-Glyceraldehyde [cytosol]
   Genes: WP_008825427.1

14. Glycolate transport via proton symport, reversible (GLYCLTt2r)
   Glycolate [extracellular space] + H+ [extracellular space] <=> Glycolate [cytosol] + H+ [cytosol]
   Genes: WP_008826948.1

15. Glycerol transport via channel (GLYCt)
   Glycerol [cytosol] <=> Glycerol [extracellular space]
   Genes: WP_008825427.1

16. Glutathione transport (GTHRDt2)
   Reduced glutathione [extracellular space] => Reduced glutathione [cytosol]

17. Guanine reversible transport via proton symport (GUAt2r)
   Guanine [extracellular space] + H+ [extracellular space] => Guanine [cytosol] + H+ [cytosol]
   Genes: WP_008824834.1

18. H2O transport via diffusion (H2Ot)
   H2O [extracellular space] <=> H2O [cytosol]
   Genes: none (spontaneous)

19. H2St
   Hydrogen sulfide [extracellular space] <=> Hydrogen sulfide [cytosol]
   Genes: none (spontaneous)

20. Hypoxanthine reversible transport via proton symport (HXANt2r)
   H+ [extracellular space] + Hypoxanthine [extracellular space] => H+ [cytosol] + Hypoxanthine [cytosol]
   Genes: WP_008824834.1

21. Potassium reversible transport  via proton symport (Kt2r)
   H+ [extracellular space] + Potassium [extracellular space] => H+ [cytosol] + Potassium [cytosol]
   Genes: WP_008825676.1 or (WP_008825676.1 and WP_008826967.1)

22. Lactose transport via proton symport (LCTSt)
   H+ [extracellular space] + Lactose [extracellular space] <=> H+ [cytosol] + Lactose [cytosol]
   Genes: WP_084415555.1

23. L lactate reversible transport via proton symport (L_LACt2r)
   H+ [extracellular space] + L-Lactate [extracellular space] <=> H+ [cytosol] + L-Lactate [cytosol]
   Genes: WP_008826948.1

24. Sodium proton antiporter  HNA is 11 (NAt3_1)
   Sodium [cytosol] + H+ [extracellular space] => H+ [cytosol] + Sodium [extracellular space]
   Genes: WP_008826575.1 or WP_008827214.1 or WP_008827273.1

25. Ammonia reversible transport (NH4t)
   Ammonium [extracellular space] <=> Ammonium [cytosol]
   Genes: none (spontaneous)

26. NMN permease (NMNP)
   NMN [extracellular space] => NMN [cytosol]
   Genes: WP_008824418.1

27. O2 transport  diffusion (O2t)
   O2 [extracellular space] <=> O2 [cytosol]
   Genes: none (spontaneous)

28. Pantothenate reversible transport via proton symport (PNTOt2)
   H+ [extracellular space] + (R)-Pantothenate [extracellular space] <=> H+ [cytosol] + (R)-Pantothenate [cytosol]

29. L proline reversible transport via proton symport (PROt2r)
   H+ [extracellular space] + L-Proline [extracellular space] <=> H+ [cytosol] + L-Proline [cytosol]
   Genes: WP_008825598.1

30. Spermidine transport out via proton antiport (SPMDt3)
   Spermidine [cytosol] + H+ [extracellular space] => H+ [cytosol] + Spermidine [extracellular space]
   Genes: WP_084415523.1

31. Succinate transport via proton symport (SUCCt2r)
   H+ [extracellular space] + Succinate [extracellular space] <=> H+ [cytosol] + Succinate [cytosol]

32. Thiamine transport in via proton symport (THMt2)
   H+ [extracellular space] + Thiamin [extracellular space] => H+ [cytosol] + Thiamin [cytosol]

33. Urea transport via facilitate diffusion (UREAt)
   Urea [extracellular space] <=> Urea [cytosol]
   Genes: WP_008825427.1

Genes: WP_008825598.1, WP_008826496.1, WP_008827422.1, WP_008826948.1, WP_008825427.1, WP_008824834.1, WP_008825676.1, WP_008826967.1, WP_084415555.1, WP_008826575.1, WP_008827214.1, WP_008827273.1, WP_008824418.1, WP_084415523.1